# PDPN
Organism: Homo sapiens
Modification: phosphorylation
Evidence: text mining, prediction, high-throughput screens or automatic expansion of pathway diagrams; not curated as such by hand; the effect may be indirect
Protein name: Podoplanin

Proteins and sites reported downstream:
- AKT1: Ser473 [REACH; PMID 26528756]
- PLA2G4A: Ser505 [REACH; PMID 26528756]
- PLCG2: Tyr1217 [REACH; PMID 26528756]
- PTK2: Tyr397 [REACH; PMID 25902483]